One subsystem of EMBL GEMs Mycobacterium leprae TN, a genome-scale metabolic model of Mycobacterium leprae TN: 46 reactions and 28 genes.
The model file names no subsystems; reactions are grouped by the subsystem or pathway that their identifiers have in BiGG, VMH, KEGG or MetaCyc, so a group may be only a fragment of its pathway.

1. 3-hydroxyacyl-[acyl-carrier-protein] dehydratase (n-C8:0), EC 4.2.1.59
   (R)-3-Hydroxyoctanoyl-[acyl-carrier protein] => H2O + Trans-Oct-2-enoyl-[acyl-carrier protein]  (cytosol)

2. Enoyl-[acyl-carrier-protein] reductase (NADH) (n-C8:0), EC 2.3.1.-
   H+ + Nicotinamide adenine dinucleotide - reduced + Trans-Oct-2-enoyl-[acyl-carrier protein] => Nicotinamide adenine dinucleotide + Octanoyl-ACP (n-C8:0ACP)  (cytosol)

3. 3-oxoacyl-[acyl-carrier-protein] synthase (n-C10:0), EC 2.3.1.86
   H+ + Malonyl-[acyl-carrier protein] + Octanoyl-ACP (n-C8:0ACP) => 3-Oxodecanoyl-[acyl-carrier protein] + Acyl carrier protein + CO2  (cytosol)

4. 3-oxoacyl-[acyl-carrier-protein] reductase (n-C10:0), EC 2.3.1.86
   3-Oxodecanoyl-[acyl-carrier protein] + H+ + Nicotinamide adenine dinucleotide phosphate - reduced <=> (R)-3-Hydroxydecanoyl-[acyl-carrier protein] + Nicotinamide adenine dinucleotide phosphate  (cytosol)
   Genes: NP_302641.1

5. Acyl-[acyl-carrier-protein] synthetase  (n-C16:0), EC 6.2.1.20
   Acyl carrier protein + ATP + Hexadecanoate (n-C16:0) => AMP + Palmitoyl-ACP (n-C16:0ACP) + Diphosphate  (cytosol)

6. Fatty-acyl-ACP hydrolase, EC 3.1.2.21
   H2O + Octanoyl-ACP (n-C8:0ACP) => Acyl carrier protein + H+ + Octanoate (n-C8:0)  (cytosol)

7. D-alanine-D-alanine ligase (reversible), EC 6.3.2.4
   2 D-Alanine + ATP <=> ADP + D-Alanyl-D-alanine + H+ + Phosphate  (cytosol)
   Genes: NP_301699.1 or NP_302152.1

8. UDP-N-acetylmuramoyl-L-alanyl-D-glutamyl-meso-2,6-diaminopimeloyl-D-alanyl-D-alanine synthetase, EC 6.3.2.10
   D-Alanyl-D-alanine + ATP + UDP-N-acetylmuramoyl-L-alanyl-D-gamma-glutamyl-meso-2,6-diaminopimelate => ADP + H+ + Phosphate + UDP-N-acetylmuramoyl-L-alanyl-D-glutamyl-meso-2,6-diaminopimeloyl-D-alanyl-D-alanine  (cytosol)
   Genes: NP_301693.1

9. Phospho-N-acetylmuramoyl-pentapeptide-transferase (meso-2,6-diaminopimelate), EC 2.7.8.13
   Undecaprenyl phosphate + UDP-N-acetylmuramoyl-L-alanyl-D-glutamyl-meso-2,6-diaminopimeloyl-D-alanyl-D-alanine => Undecaprenyl-diphospho-N-acetylmuramoyl-L-alanyl-D-glutamyl-meso-2,6-diaminopimeloyl-D-alanyl-D-alanine + UMP  (cytosol)
   Genes: NP_301694.1

10. UDP-N-acetylglucosamine-N-acetylmuramyl-(pentapeptide)pyrophosphoryl-undecaprenol N-acetylglucosamine transferase, EC 2.4.1.227
   UDP-N-acetyl-D-glucosamine + Undecaprenyl-diphospho-N-acetylmuramoyl-L-alanyl-D-glutamyl-meso-2,6-diaminopimeloyl-D-alanyl-D-alanine => H+ + Undecaprenyl-diphospho-N-acetylmuramoyl-(N-acetylglucosamine)-L-ala-D-glu-meso-2,6-diaminopimeloyl-D-ala-D-ala + UDP  (cytosol)
   Genes: NP_301697.1

11. Fatty-acid-CoA ligase (tetradecanoate transport via vectoral Co-A coupling)
   ATP [cytosol] + Coenzyme A [cytosol] + H+ [periplasm] + Tetradecanoate (n-C14:0) [periplasm] => AMP [cytosol] + H+ [cytosol] + Diphosphate [cytosol] + Tetradecanoyl-CoA (n-C14:0CoA) [cytosol]
   Genes: NP_301772.1 or NP_302697.1

12. Fatty-acid-CoA thioesterase (tetradecanoate), EC 3.1.2.2
   H2O + Tetradecanoyl-CoA (n-C14:0CoA) => Coenzyme A + H+ + Tetradecanoate (n-C14:0)  (cytosol)
   Genes: NP_301923.1

13. Fatty-acid-CoA ligase (tetradecenoate transport via vectoral Co-A coupling)
   ATP [cytosol] + Coenzyme A [cytosol] + H+ [periplasm] + Tetradecenoate (n-C14:1) [periplasm] => AMP [cytosol] + H+ [cytosol] + Diphosphate [cytosol] + Tetradecenoyl-CoA (n-C14:1CoA) [cytosol]
   Genes: NP_302697.1

14. Fatty-acid-CoA thioesterase (tetradecenoate)
   H2O + Tetradecenoyl-CoA (n-C14:1CoA) => Coenzyme A + H+ + Tetradecenoate (n-C14:1)  (cytosol)

15. Fatty-acid-CoA ligase (hexadecanoate transport via vectoral Co-A coupling)
   ATP [cytosol] + Coenzyme A [cytosol] + H+ [periplasm] + Hexadecanoate (n-C16:0) [periplasm] => AMP [cytosol] + H+ [cytosol] + Palmitoyl-CoA (n-C16:0CoA) [cytosol] + Diphosphate [cytosol]
   Genes: NP_301772.1 or NP_302697.1

16. Fatty-acid-CoA thioesterase (hexadecanoate), EC 3.1.2.22
   H2O + Palmitoyl-CoA (n-C16:0CoA) => Coenzyme A + H+ + Hexadecanoate (n-C16:0)  (cytosol)
   Genes: NP_301923.1

17. Fatty-acid-CoA ligase (hexadecenoate transport via vectoral Co-A coupling)
   ATP [cytosol] + Coenzyme A [cytosol] + H+ [periplasm] + Hexadecenoate (n-C16:1) [periplasm] => AMP [cytosol] + H+ [cytosol] + Hexadecenoyl-CoA (n-C16:1CoA) [cytosol] + Diphosphate [cytosol]
   Genes: NP_302697.1

18. Fatty-acid-CoA ligase (octadecanoate transport via vectoral Co-A coupling)
   ATP [cytosol] + Coenzyme A [cytosol] + H+ [periplasm] + Octadecanoate (n-C18:0) [periplasm] => AMP [cytosol] + H+ [cytosol] + Diphosphate [cytosol] + Stearoyl-CoA (n-C18:0CoA) [cytosol]
   Genes: NP_302697.1

19. Fatty-acid-CoA thioesterase (octadecanoate), EC 3.1.2.2
   H2O + Stearoyl-CoA (n-C18:0CoA) => Coenzyme A + H+ + Octadecanoate (n-C18:0)  (cytosol)
   Genes: NP_301923.1

20. Fatty-acid-CoA ligase (octadecenoate transport via vectoral Co-A coupling)
   ATP [cytosol] + Coenzyme A [cytosol] + H+ [periplasm] + Octadecenoate (n-C18:1) [periplasm] => AMP [cytosol] + H+ [cytosol] + Octadecenoyl-CoA (n-C18:1CoA) [cytosol] + Diphosphate [cytosol]
   Genes: NP_302697.1

21. Fatty-acid-CoA ligase (hexanoate transport via vectoral Co-A coupling)
   ATP [cytosol] + Coenzyme A [cytosol] + H+ [periplasm] + Hexanoate (n-C6:0) [periplasm] => AMP [cytosol] + H+ [cytosol] + Hexanoyl-CoA (n-C6:0CoA) [cytosol] + Diphosphate [cytosol]
   Genes: NP_301772.1 or NP_302697.1

22. Fatty-acid-CoA thioesterase (hexanoate)
   H2O + Hexanoyl-CoA (n-C6:0CoA) => Coenzyme A + H+ + Hexanoate (n-C6:0)  (cytosol)

23. Glucosamine-1-phosphate N-acetyltransferase, EC 2.3.1.157
   Acetyl-CoA + D-Glucosamine 1-phosphate => N-Acetyl-D-glucosamine 1-phosphate + Coenzyme A + H+  (cytosol)
   Genes: NP_301308.1

24. UDP-N-acetylglucosamine diphosphorylase, EC 2.7.7.23
   N-Acetyl-D-glucosamine 1-phosphate + H+ + UTP => Diphosphate + UDP-N-acetyl-D-glucosamine  (cytosol)
   Genes: NP_301308.1

25. UDP-N-acetylglucosamine 1-carboxyvinyltransferase, EC 2.5.1.7
   Phosphoenolpyruvate + UDP-N-acetyl-D-glucosamine => Phosphate + UDP-N-acetyl-3-O-(1-carboxyvinyl)-D-glucosamine  (cytosol)
   Genes: NP_301844.1

26. UDP-N-acetylenolpyruvoylglucosamine reductase, EC 1.3.1.98
   H+ + Nicotinamide adenine dinucleotide phosphate - reduced + UDP-N-acetyl-3-O-(1-carboxyvinyl)-D-glucosamine => Nicotinamide adenine dinucleotide phosphate + UDP-N-acetylmuramate  (cytosol)
   Genes: NP_302586.1

27. UDP-N-acetylmuramoyl-L-alanine synthetase, EC 6.3.2.8
   L-Alanine + ATP + UDP-N-acetylmuramate => ADP + H+ + Phosphate + UDP-N-acetylmuramoyl-L-alanine  (cytosol)
   Genes: NP_301698.1

28. UDP-N-acetylmuramoyl-L-alanyl-D-glutamate synthetase, EC 6.3.2.9
   ATP + D-Glutamate + UDP-N-acetylmuramoyl-L-alanine => ADP + H+ + Phosphate + UDP-N-acetylmuramoyl-L-alanyl-D-glutamate  (cytosol)
   Genes: NP_301695.1

29. UDP-N-acetylmuramoyl-L-alanyl-D-glutamyl-meso-2,6-diaminopimelate synthetase, EC 6.3.2.13
   Meso-2,6-Diaminoheptanedioate + ATP + UDP-N-acetylmuramoyl-L-alanyl-D-glutamate => ADP + H+ + Phosphate + UDP-N-acetylmuramoyl-L-alanyl-D-gamma-glutamyl-meso-2,6-diaminopimelate  (cytosol)
   Genes: NP_301692.1 or NP_302513.1

30. Alpha-D-glucose cytidylyltransferase, EC 2.7.7.33
   CTP + D-Glucose 1-phosphate + H+ <=> Diphosphate + CDP-glucose  (cytosol)

31. CDP glucose 4 6 dehydratase, EC 4.2.1.45
   CDP-glucose => H2O + CDP-4-dehydro-6-deoxy-D-glucose  (cytosol)

32. CDP 4 dehydro 6 deoxyglucose reductase
   H+ + Nicotinamide adenine dinucleotide - reduced + CDP-4-dehydro-6-deoxy-D-glucose => H2O + Nicotinamide adenine dinucleotide + CDP-4-dehydro-3-6-dideoxy-D-glucose  (cytosol)

33. CDP abequose synthase
   H+ + Nicotinamide adenine dinucleotide - reduced + CDP-4-dehydro-3-6-dideoxy-D-glucose => Nicotinamide adenine dinucleotide + CDP-abequose  (cytosol)

34. Glucose-1-phosphate thymidylyltransferase, EC 2.7.7.24
   DTTP + D-Glucose 1-phosphate + H+ => DTDPglucose + Diphosphate  (cytosol)
   Genes: NP_302618.1

35. DTDPglucose 4,6-dehydratase, EC 4.2.1.46
   DTDPglucose => DTDP-4-dehydro-6-deoxy-D-glucose + H2O  (cytosol)
   Genes: NP_301210.1 or NP_302328.1

36. DTDP-4-dehydrorhamnose 3,5-epimerase, EC 5.1.3.13
   DTDP-4-dehydro-6-deoxy-D-glucose => DTDP-4-dehydro-6-deoxy-L-mannose  (cytosol)
   Genes: NP_302329.1

37. DTDP-4-dehydrorhamnose reductase, EC 1.1.1.133
   DTDP-4-dehydro-6-deoxy-L-mannose + H+ + Nicotinamide adenine dinucleotide phosphate - reduced => DTDP-L-rhamnose + Nicotinamide adenine dinucleotide phosphate  (cytosol)
   Genes: NP_301581.1

38. UTP-glucose-1-phosphate uridylyltransferase (irreversible), EC 2.7.7.9
   D-Glucose 1-phosphate + H+ + UTP => Diphosphate + UDPglucose  (cytosol)
   Genes: NP_301257.1

39. Glutamine-fructose-6-phosphate transaminase, EC 2.6.1.16
   D-Fructose 6-phosphate + L-Glutamine => D-Glucosamine 6-phosphate + L-Glutamate  (cytosol)
   Genes: NP_301365.1

40. Phosphoglucosamine mutase, EC 5.4.2.10
   D-Glucosamine 1-phosphate <=> D-Glucosamine 6-phosphate  (cytosol)

41. Glutamate racemase, EC 5.1.1.3
   D-Glutamate <=> L-Glutamate  (cytosol)
   Genes: NP_301854.1

42. Myo-inositol 1-phosphatase, EC 3.1.3.25
   H2O + 1D-myo-Inositol 1-phosphate => Myo-Inositol + Phosphate  (cytosol)
   Genes: NP_301537.1 or NP_301757.1

43. O-antigen Acetyl-Transferase
   Acetyl-CoA + Undecaprenyl diphosphate galactose-rhamnose-mannose-abequose => Coenzyme A + Undecaprenyl diphosphate galactose-rhamnose-mannose-abequose-acetyl  (cytosol)

44. Undecaprenyl-diphosphatase
   H2O + Undecaprenyl diphosphate => H+ + Phosphate + Undecaprenyl phosphate  (cytosol)
   Genes: NP_301931.1

45. GDP-mannose phyrophosphatase, EC 3.6.1.21
   GDP-D-mannose + H2O => GMP + 2 H+ + D-Mannose 1-phosphate  (cytosol)

46. Mannose-1-phosphate guanylyltransferase (GDP), EC 2.7.7.22
   GDP + H+ + D-Mannose 1-phosphate => GDP-D-mannose + Phosphate  (cytosol)
   Genes: NP_301583.1

Genes: NP_302641.1, NP_301699.1, NP_302152.1, NP_301923.1, NP_301772.1, NP_302697.1, NP_301308.1, NP_302618.1, NP_301257.1, NP_301365.1, NP_301854.1, NP_301583.1, NP_301537.1, NP_301757.1, NP_301694.1, NP_302329.1, NP_301581.1, NP_301210.1, NP_302328.1, NP_301692.1, NP_302513.1, NP_301844.1, NP_301697.1, NP_301695.1, NP_301698.1, NP_302586.1, NP_301931.1, NP_301693.1

Subsystem: Cell Envelope Biosynthesis